Protein homeostasis > ubiquitin-proteasome system > ubiquitin-fold protein deconjugation > ubiquitin deconjugation > UBP deubiquitinase activities > deubiquitinase (UBP26)
Ceratophyllum demersum, MapMan bin assignment (PLAZA 5.0)

Identifier: 19.2.3.1.1.11
Parent bin: Protein homeostasis > ubiquitin-proteasome system > ubiquitin-fold protein deconjugation > ubiquitin deconjugation > UBP deubiquitinase activities

Genes assigned to this bin (2):
- CDE04G3074
- CDE06G1884
